# Galactose metabolism - Cryptomeria japonica (Japanese cedar)
KEGG pathway cjf00052
Organism: Cryptomeria japonica (Japanese cedar) (Eukaryotes > Plants > other Seed plants > Cypress family)
The steps and any description are KEGG's general ones. This genome's genes are matched to them by orthology.
Class: Metabolism > Carbohydrate metabolism

Galactose degradation, Leloir pathway, galactose => alpha-D-glucose-1P (module M00632, partly present):
1. D-Galactose <=> alpha-D-Galactose (R10619, EC 5.1.3.3). Catalysed by aldose 1-epimerase: 131040480, 131045561.
2. alpha-D-Galactose => alpha-D-Galactose 1-phosphate. Reaction R01092. No gene is listed for this step.
3. alpha-D-Galactose 1-phosphate + UDP-glucose <=> UDP-alpha-D-galactose + D-Glucose 1-phosphate. Reaction R00955. No gene is listed for this step.
4. UDP-alpha-D-galactose <=> UDP-glucose. UDP-glucose <=> UDP-alpha-D-galactose (R00291, EC 5.1.3.2). Catalysed by UDP-glucose 4-epimerase: 131078546.

Further reactions:
  alpha-D-Galactose 1-phosphate <=> UDP-alpha-D-galactose. UTP + alpha-D-Galactose 1-phosphate <=> Diphosphate + UDP-alpha-D-galactose (R00502, EC 2.7.7.64). Catalysed by UDP-sugar pyrophosphorylase: 131065414.
  Lactose => alpha-D-Glucose + D-Galactose. Lactose + H2O <=> alpha-D-Glucose + D-Galactose (R01678, EC 3.2.1.108, 3.2.1.23). Catalysed by beta-galactosidase: 131060759; lactase-phlorizin hydrolase: 131856272; beta-galactosidase: 131029002.
  alpha-D-Glucose <=> alpha-D-Glucose 6-phosphate. ATP + alpha-D-Glucose <=> ADP + alpha-D-Glucose 6-phosphate (R01786, EC 2.7.1.1). Catalysed by hexokinase: 131062792.
  Galactan => D-Galactose. Galactan + H2O <=> D-Galactose + Galactan (R01105, EC 3.2.1.23). Catalysed by beta-galactosidase: 131060759.
  UDP-alpha-D-galactose => alpha-D-Galactosyl-(1->3)-1D-myo-inositol. UDP-alpha-D-galactose + myo-Inositol <=> UDP + alpha-D-Galactosyl-(1->3)-1D-myo-inositol (R01192, EC 2.4.1.123). Catalysed by inositol 3-alpha-galactosyltransferase: 131031565, 131066630.
  alpha-D-Galactosyl-(1->3)-1D-myo-inositol <=> D-Galactose + myo-Inositol. alpha-D-Galactosyl-(1->3)-1D-myo-inositol + H2O <=> myo-Inositol + D-Galactose (R01194, EC 3.2.1.22). Catalysed by alpha-galactosidase: 131037974, 131046167, 131046203, 131050182, 131067287, 131075448.
  Sucrose + alpha-D-Galactosyl-(1->3)-1D-myo-inositol => Raffinose. alpha-D-Galactosyl-(1->3)-1D-myo-inositol + Sucrose <=> myo-Inositol + Raffinose (R02411, EC 2.4.1.82). Catalysed by raffinose synthase: 131044706.
  Raffinose => Sucrose. Raffinose + H2O <=> D-Galactose + Sucrose (R01103, EC 3.2.1.22). Catalysed by alpha-galactosidase: 131037974, 131046167, 131046203, 131050182, 131067287, 131075448.
  Sucrose => D-Glucose + D-Fructose. Sucrose + H2O <=> D-Fructose + D-Glucose (R00801, EC 3.2.1.20, 3.2.1.26). Catalysed by alpha-glucosidase: 131041282; beta-fructofuranosidase: 131044674, 131046292, 131875487.
  Raffinose => Melibiose. Raffinose + H2O <=> Melibiose + D-Fructose (R02410, EC 3.2.1.26). Catalysed by beta-fructofuranosidase: 131044674, 131046292, 131875487.
  Melibiose => D-Galactose + D-Glucose. Melibiose + H2O <=> D-Galactose + D-Glucose (R01101, EC 3.2.1.22). Catalysed by alpha-galactosidase: 131037974, 131046167, 131046203, 131050182, 131067287, 131075448.
  Stachyose => D-Galactose + Raffinose. Stachyose + H2O <=> Raffinose + D-Galactose (R03634, EC 3.2.1.22). Catalysed by alpha-galactosidase: 131037974, 131046167, 131046203, 131050182, 131067287, 131075448.
  Stachyose => D-Gal alpha 1->6D-Gal alpha 1->6D-Glucose. Stachyose + H2O <=> D-Gal alpha 1->6D-Gal alpha 1->6D-Glucose + D-Fructose (R03635, EC 3.2.1.26). Catalysed by beta-fructofuranosidase: 131044674, 131046292, 131875487.
  D-Gal alpha 1->6D-Gal alpha 1->6D-Glucose => Melibiose + D-Galactose. D-Gal alpha 1->6D-Gal alpha 1->6D-Glucose + H2O <=> D-Galactose + Melibiose (R05549, EC 3.2.1.22). Catalysed by alpha-galactosidase: 131037974, 131046167, 131046203, 131050182, 131067287, 131075448.
  D-Glucose 1-phosphate <=> UDP-glucose. UTP + D-Glucose 1-phosphate <=> Diphosphate + UDP-glucose (R00289, EC 2.7.7.64, 2.7.7.9). Catalysed by UTP--glucose-1-phosphate uridylyltransferase: 131046367; UDP-sugar pyrophosphorylase: 131065414.
  3-beta-D-Galactosyl-sn-glycerol <=> Glycerol + D-Galactose. 3-beta-D-Galactosyl-sn-glycerol + H2O <=> D-Galactose + Glycerol (R01104, EC 3.2.1.22). Catalysed by alpha-galactosidase: 131037974, 131046167, 131046203, 131050182, 131067287, 131075448.
  Epimelibiose <=> D-Mannose + D-Galactose. Epimelibiose + H2O <=> D-Mannose + D-Galactose (R01329, EC 3.2.1.22). Catalysed by alpha-galactosidase: 131037974, 131046167, 131046203, 131050182, 131067287, 131075448.
  Melibiitol <=> D-Sorbitol + D-Galactose. Melibiitol + H2O <=> D-Sorbitol + D-Galactose (R02926, EC 3.2.1.22). Catalysed by alpha-galactosidase: 131037974, 131046167, 131046203, 131050182, 131067287, 131075448.
